Arginine biosynthesis

Organism: Olea europaea var. sylvestris
Source: Plant Reactome R-OES-1119263; GO: obsolete L-arginine biosynthetic process via ornithine (GO:0042450)

Inferred computationally, by protein orthology, from the curated rice pathway; names of forms and residue numbers follow that pathway's proteins.

Parent pathway: Amino acid biosynthesis

Steps in order:

(1) L-Glu converts to NAcGlu
Equation: L-Glu + Ac-CoA → NAcGlu + CoA-SH
Takes place in: plastid stroma
Catalyst: Homologues of Aminoacid-N-acetyltransferase, L-glutamate N-acetyltransferase activity, acting on acetyl-CoA as donor (EC 2.3.1.1)
Where:
  L-Glu = L-glutamate(1-)
  Ac-CoA = acetyl-CoA(4-)
  NAcGlu = N-acetyl-L-glutamic acid
  CoA-SH = coenzyme A(4-)
  Homologues of Aminoacid-N-acetyltransferase = any of OE9A036747, OE9A091467, OE9A020938, OE9A113613
Leads to: step 2

(2) Conversion of NAcGlu to N-acetylglutamyl phosphate
Equation: NAcGlu + ATP → N-acetylglutamyl-phosphate + ADP
Takes place in: plastid stroma
Catalyst: Homologues of acetylglutamate kinase, acetylglutamate kinase activity (EC 2.7.2.8)
Where:
  N-acetylglutamyl-phosphate = N-acetyl-L-gamma-glutamyl phosphate
  Homologues of acetylglutamate kinase = any of OE9A119633, OE9A096110
Leads to: step 3

(3) Conversion of N-acetylglutamyl phosphate to N-acetyl-L-glutamate-5-semialdehyde
Equation: N-acetylglutamyl-phosphate + NADPH → N-acetyl-L-glutamate 5-semialdehyde + NADP+ + Pi
Takes place in: plastid stroma
Catalyst: Homologues of N-acetyl-gamma-glutamyl-phosphate reductase, N-acetyl-gamma-glutamyl-phosphate reductase (NADP+) activity (EC 1.2.1.38)
Where:
  N-acetyl-L-glutamate 5-semialdehyde = 2-acetamido-5-oxopentanoic acid
  Homologues of N-acetyl-gamma-glutamyl-phosphate reductase = any of OE9A077431, OE9A119626
Leads to: step 4

(4) Conversion of L-Glu to N-acetyl-L-ornithine
Equation: L-Glu + N-acetyl-L-glutamate 5-semialdehyde → N-acetyl-L-ornithine + 2OG
Takes place in: plastid stroma
Catalyst: Homologues of acetylornithine transaminase, aspartate-semialdehyde dehydrogenase (NADP+) activity (EC 1.2.1.11)
Where:
  N-acetyl-L-ornithine = N(2)-acetyl-L-ornithine
  2OG = 2-oxoglutarate(2-)
  Homologues of acetylornithine transaminase = any of OE9A075753, OE9A098420, OE9A113115
Leads to: step 5, step 6

(5) Synthesis of L-Ornithine catalyzed by acetyltransferase
Equation: N-acetyl-L-ornithine + L-Glu → L-Orn + NAcGlu
Takes place in: plastid stroma
Catalyst: Homologues of Glutamate-N-acetyltransferase, L-glutamate N-acetyltransferase activity, acting on acetyl-L-ornithine as donor (EC 2.3.1.35)
Where:
  L-Orn = L-ornithinium(1+)
  Homologues of Glutamate-N-acetyltransferase = any of OE9A069840, OE9A034509
Leads to: step 7
Leads on, in another pathway, to: ornithine carbamoyltransferase (in Proline biosynthesis V (from arginine)); Ornithine carbamoyltransferase (in Arginine biosynthesis II (acetyl cycle)); ornithine carbamoyltransferase (L-ornithine to L-citrulline) (in Citrulline biosynthesis)

(6) Synthesis of L-Ornithine catalyzed by deacetylase
Equation: N-acetyl-L-ornithine + H2O → L-Orn + CH3COO-
Takes place in: plastid stroma
Catalyst: OE9A095610, acetylornithine deacetylase activity (EC 3.5.1.16)
Where:
  CH3COO- = acetic acid
Leads to: step 7
Leads on, in another pathway, to: ornithine carbamoyltransferase (in Proline biosynthesis V (from arginine)); ornithine carbamoyltransferase (L-ornithine to L-citrulline) (in Citrulline biosynthesis)

(7) Conversion of L-Ornithine to L-citrulline
Equation: L-Orn + CAP → L-Cit + Pi
Takes place in: plastid stroma
Catalyst: Homologues of ornithine carbamoyltransferase, ornithine carbamoyltransferase activity (EC 2.1.3.3)
Where:
  CAP = carbamoyl phosphate
  L-Cit = L-citrulline zwitterion
  Homologues of ornithine carbamoyltransferase = any of OE9A042731, OE9A104986
Follows, from another pathway: arginase (in Citrulline biosynthesis)

Genes (16): OE9A020938, OE9A034509, OE9A036747, OE9A042731, OE9A069840, OE9A075753, OE9A077431, OE9A091467, OE9A095610, OE9A096110, OE9A098420, OE9A104986, OE9A113115, OE9A113613, OE9A119626, OE9A119633